Prostaglandin biosynthesis in Stomoxys calcitrans

Class: Lipid metabolism. Proteins placed by automatic annotation (unreviewed entries).

Other members. Genes: 106092335 (A0A1I8PLL1)
